Glycogen metabolism in Hydatigera taeniaeformis

Class: Glycan biosynthesis. Proteins placed by automatic annotation (unreviewed entries).

Other members. Genes: TTAC_LOCUS869 (A0A158RDL1), TTAC_LOCUS491 (A0A3P7E4U2), TTAC_LOCUS10899 (A0A3P7G3Y1)
